MapMan bin: Lipid metabolism > fatty acid biosynthesis > endoplasmic reticulum-localized fatty acid elongase (FAE) system > fatty acid elongation complex > enoyl-CoA reductase (ECR)
Species: Erigeron canadensis
Database: MapMan bin assignment (PLAZA 5.0)
Identifier: 5.1.6.1.3
Parent bin: Lipid metabolism > fatty acid biosynthesis > endoplasmic reticulum-localized fatty acid elongase (FAE) system > fatty acid elongation complex

Genes assigned to this bin (1):
- ECA238G0837
